Organism: Bryobacterales bacterium F-183, genome GCA_016865505.2 (Acidobacteriota); 5 of 5 orthologous groups of one pathway present.

- GcvP1, Glycine cleavage system protein P (pyridoxal-binding), N-terminal domain (COG0403; EC 1.4.4.2): F183_A46030 (BDC52288.1, 959 aa)
  N(6)-[(R)-lipoyl]-L-lysyl-[glycine-cleavage complex H protein] + glycine + H(+) = N(6)-[(R)-S(8)-aminomethyldihydrolipoyl]-L-lysyl-[glycine-cleavage complex H protein] + CO2
- GcvP2, Glycine cleavage system protein P (pyridoxal-binding), C-terminal domain (COG1003; EC 1.4.4.2): F183_A46030 (BDC52288.1, 959 aa)
  N(6)-[(R)-lipoyl]-L-lysyl-[glycine-cleavage complex H protein] + glycine + H(+) = N(6)-[(R)-S(8)-aminomethyldihydrolipoyl]-L-lysyl-[glycine-cleavage complex H protein] + CO2
- GcvT, Glycine cleavage system protein T (aminomethyltransferase) (COG0404; EC 2.1.2.10): F183_A33770 (BDC51061.1, 368 aa)
  N(6)-[(R)-S(8)-aminomethyldihydrolipoyl]-L-lysyl-[protein] + (6S)-5,6,7,8-tetrahydrofolate = N(6)-[(R)-dihydrolipoyl]-L-lysyl-[protein] + (6R)-5,10-methylene-5,6,7,8-tetrahydrofolate + NH4(+)
- GcvH, Glycine cleavage system protein H (lipoate-binding) (COG0509): F183_A33760 (BDC51060.1, 123 aa)
- Lpd, Dihydrolipoyl dehydrogenase (COG1249; EC 1.8.1.4): F183_A10670 (BDC48751.1, 469 aa), F183_A47040 (BDC52389.1, 479 aa)
  N(6)-[(R)-dihydrolipoyl]-L-lysyl-[protein] + NAD(+) = N(6)-[(R)-lipoyl]-L-lysyl-[protein] + NADH + H(+)

Pathway or system: Glycine cleavage.
